A KEGG organism pathway
Organism: Frigoribacterium sp. NBH87 (Prokaryotes > Bacteria > Actinomycetota > Frigoribacterium)
Projected from a reference pathway through KEGG orthologs, so not all of it need apply to this organism.

## Genes
* ssb (F1C15_04310): single-stranded DNA-binding protein [K03111]
* F1C15_09160: single-stranded DNA-binding protein [K03111]
* recF (F1C15_09055): DNA replication/repair protein RecF [K03629]
* recO (F1C15_00495): DNA repair protein RecO [K03584]
* recR (F1C15_13720): recombination protein RecR [K06187]
* recA (F1C15_03425): recombinase RecA [K03553]
* polA (F1C15_01845): DNA polymerase I [K02335; EC 2.7.7.7]
* ruvA (F1C15_01575): Holliday junction branch migration protein RuvA [K03550]
* ruvB (F1C15_01580): Holliday junction branch migration DNA helicase RuvB [K03551; EC 5.6.2.4]
* ruvC (F1C15_01570): crossover junction endodeoxyribonuclease RuvC [K01159; EC 3.1.21.10]
* F1C15_14585: ATP-dependent DNA helicase RecG [K03655; EC 5.6.2.4]
* dnaE (F1C15_02430): DNA polymerase III subunit alpha [K02337; EC 2.7.7.7]
* F1C15_09065: DNA polymerase III subunit beta [K02338; EC 2.7.7.7]
* F1C15_13715: DNA polymerase III subunit gamma and tau [K02343; EC 2.7.7.7]
* holA (F1C15_00395): DNA polymerase III subunit delta [K02340; EC 2.7.7.7]
* F1C15_13835: DNA polymerase III subunit delta' [K02341; EC 2.7.7.7]
* F1C15_02070: 3'-5' exonuclease [K02342; EC 2.7.7.7]
* F1C15_05175: DNA polymerase III subunit epsilon [K02342; EC 2.7.7.7]
* F1C15_09270: DNA polymerase III [K02342; EC 2.7.7.7]
* F1C15_01730: primosomal protein N' [K04066; EC 5.6.2.4]

The pathway described above: Homologous recombination - Frigoribacterium sp. NBH87
KEGG pathway frn03440
Class: Genetic Information Processing > Replication and repair
